Glyoxylate cycle in Ramlibacter rhizophilus

Class: Carbohydrate metabolism. Proteins placed by automatic annotation (unreviewed entries).

Sub-pathway: (S)-malate from isocitrate
Step 2 of 2: malate synthase (EC 2.3.3.9). Genes: glcB (EZ242_16790, A0A4Z0BI08)
  glyoxylate + acetyl-CoA + H2O = (S)-malate + CoA + H(+) [RHEA:18181]
